Organism: [Haemophilus] ducreyi 35000HP. Proteins placed by automatic annotation (unreviewed entries).

Sub-pathway: L-arginine from L-ornithine and carbamoyl phosphate
Step 2 of 3: argininosuccinate synthase (EC 6.3.4.5). Genes: argG (HD_1204, Q7VM17)
  L-citrulline + L-aspartate + ATP = 2-(N(omega)-L-arginino)succinate + AMP + diphosphate + H(+) [RHEA:10932]

Pathway: L-arginine biosynthesis (amino-acid biosynthesis) in [Haemophilus] ducreyi 35000HP.
